Organism: Szabonella alba. Proteins placed by automatic annotation (unreviewed entries).

Sub-pathway: phosphatidylethanolamine from CDP-diacylglycerol
Step 2 of 2: phosphatidylserine decarboxylase (EC 4.1.1.65). Genes: psd (JL811_02345, A0A8K0VA46)
  a 1,2-diacyl-sn-glycero-3-phospho-L-serine + H(+) = a 1,2-diacyl-sn-glycero-3-phosphoethanolamine + CO2 [RHEA:20828]

Pathway: phosphatidylethanolamine biosynthesis (phospholipid metabolism) in Szabonella alba.
